HAND1: predicted functional interactions
Reactome functional interaction network. Organism: Homo sapiens.

HAND1 has a predicted functional interaction (classifier score) with HEY2 (0.93), HEYL (0.93), TCF3 (0.95).